Synthesis of DNA

Organism: Theobroma cacao
Source: Plant Reactome R-TCA-9675868; GO: DNA replication (GO:0006260)

Inferred computationally, by protein orthology, from the curated rice pathway; names of forms and residue numbers follow that pathway's proteins.

Parent pathway: S phase
Child pathways:
- DNA replication Initiation (followed by: DNA strand Elongation)
- DNA strand Elongation (followed by: Maturation)
- Maturation

Participating genes (sub-pathways included) (30): TCM_000647, TCM_002873, TCM_003529, TCM_004805, TCM_005965, TCM_006817, TCM_008656, TCM_010761, TCM_013360, TCM_016193, TCM_021388, TCM_022614, TCM_024908, TCM_025837, TCM_026856, TCM_028286, TCM_029512, TCM_030969, TCM_032013, TCM_035158, TCM_035170, TCM_035177, TCM_036807, TCM_041691, TCM_042160, TCM_042345, TCM_042506, TCM_042758, TCM_044415, TCM_047088